Hydrogen sulfide biosynthesis in Mycena chlorophos

Class: Sulfur metabolism. Proteins placed by automatic annotation (unreviewed entries).

Sub-pathway: sulfite from sulfate
Step 1 of 3: sulfate adenylyltransferase (EC 2.7.7.4); adenylyl-sulfate kinase (EC 2.7.1.25). Genes: MET3 (HMN09_00762800, A0A8H6SVC7)
  sulfate + ATP + H(+) = adenosine 5'-phosphosulfate + diphosphate [RHEA:18133]
  adenosine 5'-phosphosulfate + ATP = 3'-phosphoadenylyl sulfate + ADP + H(+) [RHEA:24152]
Step 2 of 3: adenylyl-sulfate kinase (EC 2.7.1.25). Genes: HMN09_01049300 (A0A8H6SGJ2)
  adenosine 5'-phosphosulfate + ATP = 3'-phosphoadenylyl sulfate + ADP + H(+) [RHEA:24152]
